D-ribose degradation in Amycolatopsis saalfeldensis

Class: Carbohydrate metabolism. Proteins placed by automatic annotation (unreviewed entries).

Sub-pathway: D-ribose 5-phosphate from beta-D-ribopyranose
Step 2 of 2: ribokinase (EC 2.7.1.15). Genes: rbsK (SAMN04489732_115191, A0A1H8YGQ1), rbsK (SAMN04489732_11889, A0A1H8YID6)
  D-ribose + ATP = D-ribose 5-phosphate + ADP + H(+) [RHEA:13697]
